Amino sugar and nucleotide sugar metabolism - Candidatus Nanopusillus acidilobi
KEGG pathway naa00520
Organism: Candidatus Nanopusillus acidilobi (Prokaryotes > Archaea > Nanobdellota > Nanopusillus)
Projected from a reference pathway through KEGG orthologs, so not all of it need apply to this organism.
Only part of this genome's gene assignments is listed here.
Class: Metabolism > Glycan biosynthesis and metabolism

## GDP-Man biosynthesis, Fru-6P => GDP-Man (module M01000, partly present)
Step 1: D-Fructose 6-phosphate <=> D-Mannose 6-phosphate. D-Mannose 6-phosphate <=> D-Fructose 6-phosphate (R00772, EC 5.3.1.8). Catalysed by glucose/mannose-6-phosphate isomerase: Nps_02535.
Step 2: D-Mannose 6-phosphate <=> D-Mannose 1-phosphate. Reaction R01818.
Step 3: D-Mannose 1-phosphate <=> GDP-mannose. GTP + D-Mannose 1-phosphate <=> Diphosphate + GDP-mannose (R00885, EC 2.7.7.13). Catalysed by mannose-1-phosphate guanylyltransferase: Nps_01670.

## Further reactions
  alpha-D-Glucose 6-phosphate <=> beta-D-Fructose 6-phosphate (R02740, EC 5.3.1.9). Catalysed by glucose/mannose-6-phosphate isomerase: Nps_02535.
  alpha-D-Glucose 6-phosphate <=> D-Fructose 6-phosphate (R13199, EC 5.3.1.9). Catalysed by glucose/mannose-6-phosphate isomerase: Nps_02535.
